L-threonine biosynthesis in Macleaya cordata

Class: Amino-acid biosynthesis. Proteins placed by automatic annotation (unreviewed entries).

Sub-pathway: L-threonine from L-aspartate
Step 1 of 5: aspartate kinase (EC 2.7.2.4). Genes: BVC80_9101g198 (A0A200QGP2)
  L-aspartate + ATP = 4-phospho-L-aspartate + ADP [RHEA:23776]
Step 1 of 5: aspartate kinase (EC 2.7.2.4); homoserine dehydrogenase (EC 1.1.1.3). Genes: BVC80_1595g28 (A0A200QIK5), BVC80_1811g18 (A0A200QVQ7)
  L-aspartate + ATP = 4-phospho-L-aspartate + ADP [RHEA:23776]
  L-homoserine + NADP(+) = L-aspartate 4-semialdehyde + NADPH + H(+) [RHEA:15761]
Step 2 of 5: aspartate-semialdehyde dehydrogenase (EC 1.2.1.11). Genes: BVC80_1495g21 (A0A200PPY0)
  L-aspartate 4-semialdehyde + phosphate + NADP(+) = 4-phospho-L-aspartate + NADPH + H(+) [RHEA:24284]
Step 3 of 5: homoserine dehydrogenase (EC 1.1.1.3). Genes: BVC80_7827g3 (A0A200Q5C8)
  L-homoserine + NADP(+) = L-aspartate 4-semialdehyde + NADPH + H(+) [RHEA:15761]
Step 4 of 5: homoserine kinase (EC 2.7.1.39). Genes: BVC80_9085g55 (A0A200PR12)
  L-homoserine + ATP = O-phospho-L-homoserine + ADP + H(+) [RHEA:13985]
Step 5 of 5: threonine synthase (EC 4.2.3.1). Genes: BVC80_1717g67 (A0A200Q1Z5)
  O-phospho-L-homoserine + H2O = L-threonine + phosphate [RHEA:10840]
